One subsystem of EMBL GEMs Actinomadura macra NBRC 14102, a genome-scale metabolic model of Actinomadura macra NBRC 14102: 7 reactions and 8 genes.
The model file names no subsystems; reactions are grouped by the subsystem or pathway that their identifiers have in BiGG, VMH, KEGG or MetaCyc, so a group may be only a fragment of its pathway.

- Allantoin + H2O -> Allantoate + H+ in the cytosol. Allantoinase (EC 3.5.2.5), encoded by WP_067454968.1 or WP_067464088.1.
- ATP + CO2 + Ammonium <-> ADP + Carbamoyl phosphate + 2 H+ in the cytosol. Carbamate kinase (EC 2.7.2.2), encoded by WP_067462179.1 or WP_067465360.1.
- CO2 + 5,10-Methylenetetrahydrofolate + NADH + Ammonium -> Glycine + NAD+ + 5,6,7,8-Tetrahydrofolate in the cytosol. GLYCL 2 (EC 2.1.2.10), encoded by WP_067452821.1.
- CO2 + H2O <-> Carbonic acid in the cytosol. Carboxylic acid dissociation, encoded by WP_067453521.1 or WP_067458381.1.
- NADH + 2 Nitric oxide + 2 O2 -> H+ + NAD+ + 2 Nitrate in the cytosol. Nitric oxide dioxygenase (EC 1.14.12.17), encoded by WP_067469870.1.
- NADPH + 2 Nitric oxide + 2 O2 -> H+ + NADP+ + 2 Nitrate in the cytosol. Nitric oxide dioxygenase (EC 1.14.12.17), encoded by WP_067469870.1.
- 2 H+ + H2O + (-)-Ureidoglycolate -> CO2 + Glyoxylate + 2 Ammonium in the cytosol. Ureidoglycolate hydrolase (EC 3.5.3.19), no gene assigned.

Genes: WP_067454968.1, WP_067464088.1, WP_067462179.1, WP_067465360.1, WP_067452821.1, WP_067453521.1, WP_067458381.1, WP_067469870.1

Subsystem: Nitrogen metabolism